Cholesterol metabolism in Steinernema carpocapsae

Class: Steroid metabolism. Proteins placed by automatic annotation (unreviewed entries).

Member: adrenodoxin-NADP(+) reductase (EC 1.18.1.6). Genes: L596_004584 (A0A4U8UXB5)
  2 reduced [adrenodoxin] + NADP(+) + H(+) = 2 oxidized [adrenodoxin] + NADPH [RHEA:42312]
